Pathway: Purine metabolism - Phenylobacterium parvum
KEGG pathway phb00230
Organism: Phenylobacterium parvum (Prokaryotes > Bacteria > Alphaproteobacteria > Phenylobacterium)
Projected from a reference pathway through KEGG orthologs, so not all of it need apply to this organism.
Only part of this genome's gene assignments is listed here.
Class: Metabolism > Nucleotide metabolism

[De novo purine biosynthesis, PRPP + glutamine => IMP (module M00048, complete in this genome)]
1) 5-Phospho-alpha-D-ribose 1-diphosphate + L-Glutamine => 5-Phosphoribosylamine. 5-Phosphoribosylamine + Diphosphate + L-Glutamate <=> L-Glutamine + 5-Phospho-alpha-D-ribose 1-diphosphate + H2O (R01072, EC 2.4.2.14). Catalysed by amidophosphoribosyltransferase: HYN04_05945.
2) 5-Phosphoribosylamine => 5'-Phosphoribosylglycinamide. Reaction R04144.
3) 5'-Phosphoribosylglycinamide => 5'-Phosphoribosyl-N-formylglycinamide. Reaction R04325 or R06974.
4) 5'-Phosphoribosyl-N-formylglycinamide => 2-(Formamido)-N1-(5'-phosphoribosyl)acetamidine. ATP + 5'-Phosphoribosyl-N-formylglycinamide + L-Glutamine + H2O <=> ADP + Orthophosphate + 2-(Formamido)-N1-(5'-phosphoribosyl)acetamidine + L-Glutamate (R04463, EC 6.3.5.3). Catalysed by phosphoribosylformylglycinamidine synthase subunit PurQ / glutaminase: HYN04_04760.
5) 2-(Formamido)-N1-(5'-phosphoribosyl)acetamidine => Aminoimidazole ribotide. Reaction R04208.
6) Aminoimidazole ribotide => 5-Carboxyamino-1-(5-phospho-D-ribosyl)imidazole. ATP + Aminoimidazole ribotide + HCO3- <=> ADP + Orthophosphate + 5-Carboxyamino-1-(5-phospho-D-ribosyl)imidazole (R07404, EC 6.3.4.18). Catalysed by 5-(carboxyamino)imidazole ribonucleotide synthase: HYN04_10105.
7) 5-Carboxyamino-1-(5-phospho-D-ribosyl)imidazole <=> 1-(5-Phospho-D-ribosyl)-5-amino-4-imidazolecarboxylate (R07405, EC 5.4.99.18). Catalysed by 5-(carboxyamino)imidazole ribonucleotide mutase: purE (HYN04_10110).
8) 1-(5-Phospho-D-ribosyl)-5-amino-4-imidazolecarboxylate <=> 1-(5'-Phosphoribosyl)-5-amino-4-(N-succinocarboxamide)-imidazole. Reaction R04591.
9) 1-(5'-Phosphoribosyl)-5-amino-4-(N-succinocarboxamide)-imidazole <=> 1-(5'-Phosphoribosyl)-5-amino-4-imidazolecarboxamide. 1-(5'-Phosphoribosyl)-5-amino-4-(N-succinocarboxamide)-imidazole <=> Fumarate + 1-(5'-Phosphoribosyl)-5-amino-4-imidazolecarboxamide (R04559, EC 4.3.2.2). Catalysed by adenylosuccinate lyase: HYN04_04780.
10) 1-(5'-Phosphoribosyl)-5-amino-4-imidazolecarboxamide => 1-(5'-Phosphoribosyl)-5-formamido-4-imidazolecarboxamide. 10-Formyltetrahydrofolate + 1-(5'-Phosphoribosyl)-5-amino-4-imidazolecarboxamide <=> Tetrahydrofolate + 1-(5'-Phosphoribosyl)-5-formamido-4-imidazolecarboxamide (R04560, EC 2.1.2.3). Catalysed by phosphoribosylaminoimidazolecarboxamide formyltransferase / IMP cyclohydrolase: purH (HYN04_11790).
11) 1-(5'-Phosphoribosyl)-5-formamido-4-imidazolecarboxamide <=> IMP. IMP + H2O <=> 1-(5'-Phosphoribosyl)-5-formamido-4-imidazolecarboxamide (R01127, EC 3.5.4.10). Catalysed by phosphoribosylaminoimidazolecarboxamide formyltransferase / IMP cyclohydrolase: purH.

[Deoxyribonucleotide biosynthesis, ADP/GDP/CDP/UDP => dATP/dGTP/dCTP/dUTP (module M00053, complete in this genome)]
1) ADP => dADP. dADP + Thioredoxin disulfide + H2O <=> Thioredoxin + ADP (R02017, EC 1.17.4.1). Catalysed by ribonucleoside-diphosphate reductase alpha chain: HYN04_01150, HYN04_07440; ribonucleoside-diphosphate reductase beta chain: HYN04_01155.
2) dADP <=> dATP. ATP + dADP <=> ADP + dATP (R01137, EC 2.7.4.6). Catalysed by nucleoside-diphosphate kinase: HYN04_06110.
3) New starting compound: GDP => dGDP. dGDP + Thioredoxin disulfide + H2O <=> GDP + Thioredoxin (R02019, EC 1.17.4.1). Catalysed by ribonucleoside-diphosphate reductase alpha chain: HYN04_01150, HYN04_07440; ribonucleoside-diphosphate reductase beta chain: HYN04_01155.
4) dGDP <=> dGTP. ATP + dGDP <=> ADP + dGTP (R01857, EC 2.7.4.6). Catalysed by nucleoside-diphosphate kinase: HYN04_06110.
5) New starting compound: CDP => dCDP. dCDP + Thioredoxin disulfide + H2O <=> Thioredoxin + CDP (R02024, EC 1.17.4.1). Catalysed by ribonucleoside-diphosphate reductase alpha chain: HYN04_01150, HYN04_07440; ribonucleoside-diphosphate reductase beta chain: HYN04_01155.
6) dCDP => dCTP. ATP + dCDP <=> ADP + dCTP (R02326, EC 2.7.4.6). Catalysed by nucleoside-diphosphate kinase: HYN04_06110.
7) New starting compound: UDP => dUDP. dUDP + Thioredoxin disulfide + H2O <=> Thioredoxin + UDP (R02018, EC 1.17.4.1). Catalysed by ribonucleoside-diphosphate reductase alpha chain: HYN04_01150, HYN04_07440; ribonucleoside-diphosphate reductase beta chain: HYN04_01155.
8) dUDP => dUTP. ATP + dUDP <=> ADP + dUTP (R02331, EC 2.7.4.6). Catalysed by nucleoside-diphosphate kinase: HYN04_06110.

[Adenine ribonucleotide biosynthesis, IMP => ADP,ATP (module M00049, complete in this genome)]
1) IMP => N6-(1,2-Dicarboxyethyl)-AMP. GTP + IMP + L-Aspartate <=> GDP + Orthophosphate + N6-(1,2-Dicarboxyethyl)-AMP (R01135, EC 6.3.4.4). Catalysed by adenylosuccinate synthase: HYN04_11605.
2) N6-(1,2-Dicarboxyethyl)-AMP => AMP. N6-(1,2-Dicarboxyethyl)-AMP <=> Fumarate + AMP (R01083, EC 4.3.2.2). Catalysed by adenylosuccinate lyase: HYN04_04780.
3) AMP <=> ADP. Reaction R00127 or R00333.
4) ADP <=> ATP. ATP + NDP <=> ADP + Nucleoside triphosphate (R00331, EC 2.7.4.6). Catalysed by nucleoside-diphosphate kinase: HYN04_06110.

[Adenine ribonucleotide degradation, AMP => Urate (module M00958, partly present)]
1) AMP => IMP. Reaction R00181.
2) IMP => Inosine. IMP + H2O <=> Inosine + Orthophosphate (R01126, EC 3.1.3.5). Catalysed by 5'/3'-nucleotidase: HYN04_07805.
3) From the substrate of step 1: AMP => Adenosine. AMP + H2O <=> Adenosine + Orthophosphate (R00183, EC 3.1.3.5). Catalysed by 5'/3'-nucleotidase: HYN04_07805.
4) Adenosine => Inosine. Adenosine + H2O <=> Inosine + Ammonia (R01560, EC 3.5.4.4). Catalysed by purine-nucleoside/S-methyl-5'-thioadenosine phosphorylase / adenosine deaminase: pgeF (HYN04_03395).
5) Inosine <=> Hypoxanthine. Inosine + Orthophosphate <=> Hypoxanthine + alpha-D-Ribose 1-phosphate (R01863, EC 2.4.2.1). Catalysed by purine-nucleoside/S-methyl-5'-thioadenosine phosphorylase / adenosine deaminase: pgeF.
6) Hypoxanthine => Xanthine. Hypoxanthine + NAD+ + H2O <=> Xanthine + NADH + H+ (R01768, EC 1.17.1.4). Catalysed by xanthine dehydrogenase YagR molybdenum-binding subunit: HYN04_02920.
7) Xanthine => Urate. Xanthine + NAD+ + H2O <=> Urate + NADH + H+ (R02103, EC 1.17.1.4). Catalysed by xanthine dehydrogenase YagR molybdenum-binding subunit: HYN04_02920.

[Guanine ribonucleotide degradation, GMP => Urate (module M00959, partly present)]
1) GMP => Guanosine. GMP + H2O <=> Guanosine + Orthophosphate (R01227, EC 3.1.3.5). Catalysed by 5'/3'-nucleotidase: HYN04_07805.
2) Guanosine <=> Guanine. Guanosine + Orthophosphate <=> Guanine + alpha-D-Ribose 1-phosphate (R02147, EC 2.4.2.1). Catalysed by purine-nucleoside/S-methyl-5'-thioadenosine phosphorylase / adenosine deaminase: pgeF.
3) Guanine => Xanthine. Reaction R01676.
4) Xanthine => Urate. Reaction R02103 (HYN04_02920), as in step 7 of module M00958.

[Further reactions]
* GDP <=> GTP. ATP + GDP <=> ADP + GTP (R00330, EC 2.7.4.6). Catalysed by nucleoside-diphosphate kinase: HYN04_06110.
* D-Ribose 5-phosphate => 5-Phospho-alpha-D-ribose 1-diphosphate. ATP + D-Ribose 5-phosphate <=> AMP + 5-Phospho-alpha-D-ribose 1-diphosphate (R01049, EC 2.7.6.1). Catalysed by ribose-phosphate pyrophosphokinase: HYN04_03390.
* AMP => Adenine. AMP + H2O <=> Adenine + D-Ribose 5-phosphate (R00182, EC 3.2.2.4). Catalysed by AMP nucleosidase: HYN04_01170.
* dAMP <=> Deoxyadenosine. dAMP + H2O <=> Deoxyadenosine + Orthophosphate (R02088, EC 3.1.3.5, 3.1.3.89). Catalysed by 5'/3'-nucleotidase: HYN04_07805; 5'-nucleotidase: HYN04_08770.
* Adenosine <=> Adenine. Adenosine + Orthophosphate <=> Adenine + alpha-D-Ribose 1-phosphate (R01561, EC 2.4.2.1). Catalysed by purine-nucleoside/S-methyl-5'-thioadenosine phosphorylase / adenosine deaminase: pgeF.
* Xanthosine 5'-phosphate => Xanthosine. Xanthosine 5'-phosphate + H2O <=> Xanthosine + Orthophosphate (R02719, EC 3.1.3.5). Catalysed by 5'/3'-nucleotidase: HYN04_07805.
* ATP => AMP. ATP + H2O <=> AMP + Diphosphate (R00087, EC 3.6.1.9). Catalysed by nucleoside triphosphate diphosphatase: HYN04_06710.
* 3',5'-Cyclic AMP => AMP. 3',5'-Cyclic AMP + H2O <=> AMP (R00191, EC 3.1.4.53). Catalysed by 3',5'-cyclic-AMP phosphodiesterase: HYN04_06830.
* dGTP => dGMP. dGTP + H2O <=> dGMP + Diphosphate (R01855, EC 3.6.1.-). Catalysed by XTP/dITP diphosphohydrolase: rdgB (HYN04_00105).
* dGMP <=> Deoxyguanosine. dGMP + H2O <=> Deoxyguanosine + Orthophosphate (R01968, EC 3.1.3.5, 3.1.3.89). Catalysed by 5'/3'-nucleotidase: HYN04_07805; 5'-nucleotidase: HYN04_08770.
* N6-Succino-2-amino-2'-deoxyadenylate => dZMP. N6-Succino-2-amino-2'-deoxyadenylate <=> dZMP + Fumarate (R12851, EC 4.3.2.2). Catalysed by adenylosuccinate lyase: HYN04_04780.
* dZDP => dZTP. dZDP + ATP <=> dZTP + ADP (R12853, EC 2.7.4.6). Catalysed by nucleoside-diphosphate kinase: HYN04_06110.
* dGTP => Deoxyguanosine. dGTP + H2O <=> Deoxyguanosine + Triphosphate (R01856, EC 3.1.5.1). Catalysed by dGTPase: HYN04_07850.
* GTP => GMP. GTP + H2O <=> GMP + Diphosphate (R00426, EC 3.6.1.9). Catalysed by nucleoside triphosphate diphosphatase: HYN04_06710.
* GTP => Guanosine 3'-diphosphate 5'-triphosphate. ATP + GTP <=> AMP + Guanosine 3'-diphosphate 5'-triphosphate (R00429, EC 2.7.6.5). Catalysed by GTP diphosphokinase / guanosine-3',5'-bis(diphosphate) 3'-diphosphatase: HYN04_07520.
* Guanosine 3',5'-bis(diphosphate) <=> GDP. Guanosine 3',5'-bis(diphosphate) + H2O <=> GDP + Diphosphate (R00336, EC 3.1.7.2). Catalysed by GTP diphosphokinase / guanosine-3',5'-bis(diphosphate) 3'-diphosphatase: HYN04_07520.
* IDP <=> ITP. ATP + IDP <=> ADP + ITP (R00722, EC 2.7.4.6). Catalysed by nucleoside-diphosphate kinase: HYN04_06110.
* ITP => IMP. ITP + H2O <=> IMP + Diphosphate (R00720, EC 3.6.1.66). Catalysed by XTP/dITP diphosphohydrolase: rdgB; nucleoside triphosphate diphosphatase: HYN04_06710.
* XTP => Xanthosine 5'-phosphate. XTP + H2O <=> Xanthosine 5'-phosphate + Diphosphate (R02720, EC 3.6.1.66). Catalysed by XTP/dITP diphosphohydrolase: rdgB.
* dIDP <=> dITP. ATP + dIDP <=> ADP + dITP (R03530, EC 2.7.4.6). Catalysed by nucleoside-diphosphate kinase: HYN04_06110.
* dITP => 2'-Deoxyinosine 5'-phosphate. dITP + H2O <=> 2'-Deoxyinosine 5'-phosphate + Diphosphate (R03531, EC 3.6.1.66). Catalysed by XTP/dITP diphosphohydrolase: rdgB.
* 2',3'-Cyclic AMP => 3'-AMP. 2',3'-Cyclic AMP + H2O <=> 3'-AMP (R03537, EC 3.1.4.16). Catalysed by 2',3'-cyclic-nucleotide 2'-phosphodiesterase: HYN04_11405.
* 3'-AMP => Adenosine. 3'-AMP + H2O <=> Adenosine + Orthophosphate (R01562, EC 3.1.3.6). Catalysed by 5'/3'-nucleotidase: HYN04_07805.
* 2',3'-Cyclic GMP => Guanosine 3'-phosphate. 2',3'-Cyclic GMP + H2O <=> Guanosine 3'-phosphate (R05135, EC 3.1.4.16). Catalysed by 2',3'-cyclic-nucleotide 2'-phosphodiesterase: HYN04_11405.
* Guanosine 3'-phosphate => Guanosine. Guanosine 3'-phosphate + H2O <=> Guanosine + Orthophosphate (R02148, EC 3.1.3.6). Catalysed by 5'/3'-nucleotidase: HYN04_07805.
* Sulfate => Adenylyl sulfate. ATP + Sulfate <=> Diphosphate + Adenylyl sulfate (R00529, EC 2.7.7.4). Catalysed by sulfate adenylyltransferase subunit 2: HYN04_09095.

[Modules complete in this genome]
* De novo purine biosynthesis, PRPP + glutamine => IMP (M00048)
* Adenine ribonucleotide biosynthesis, IMP => ADP,ATP (M00049)
* Deoxyribonucleotide biosynthesis, ADP/GDP/CDP/UDP => dATP/dGTP/dCTP/dUTP (M00053)
* PRPP biosynthesis, ribose-5P => PRPP (M00005)
